L-cysteine biosynthesis in Rheinheimera salexigens

Class: Amino-acid biosynthesis. Proteins placed by automatic annotation (unreviewed entries).

Sub-pathway: L-cysteine from L-serine
Step 2 of 2: cysteine synthase (EC 2.5.1.47). Genes: BI198_10325 (A0A1E7Q708)
  O-acetyl-L-serine + hydrogen sulfide = L-cysteine + acetate [RHEA:14829]
